IMP biosynthesis via salvage pathway in Pelagovum pacificum

Class: Purine metabolism. Proteins placed by automatic annotation (unreviewed entries).

Sub-pathway: IMP from hypoxanthine
Step 1 of 1: hypoxanthine phosphoribosyltransferase (EC 2.4.2.8). Genes: hpt (FHY64_02700, A0A5C5GDH7)
  GMP + diphosphate = guanine + 5-phospho-alpha-D-ribose 1-diphosphate [RHEA:25424]
  IMP + diphosphate = hypoxanthine + 5-phospho-alpha-D-ribose 1-diphosphate [RHEA:17973]
